Pathway: Nicotinate and nicotinamide metabolism - Corynebacterium frankenforstense
KEGG pathway cfk00760
Organism: Corynebacterium frankenforstense (Prokaryotes > Bacteria > Actinomycetota > Corynebacterium)
The steps and any description are KEGG's general ones. This genome's genes are matched to them by orthology.
Class: Metabolism > Metabolism of cofactors and vitamins

Reactions
* Nicotinate D-ribonucleotide <=> Deamino-NAD+. ATP + Nicotinate D-ribonucleotide <=> Diphosphate + Deamino-NAD+ (R03005, EC 2.7.7.18). Catalysed by nicotinate-nucleotide adenylyltransferase: CFRA_09000.
* Deamino-NAD+ => NAD+. ATP + Deamino-NAD+ + Ammonia <=> AMP + Diphosphate + NAD+ (R00189, EC 6.3.1.5). Catalysed by NAD+ synthase: CFRA_09720.
* Succinate semialdehyde => Succinate. Succinate semialdehyde + NAD+ + H2O <=> Succinate + NADH + H+ (R00713, EC 1.2.1.16). Catalysed by succinate-semialdehyde dehydrogenase / glutarate-semialdehyde dehydrogenase: gabD2 (CFRA_00275), CFRA_02730, CFRA_03485, CFRA_05230.
* Succinate semialdehyde => Succinate. Succinate semialdehyde + NADP+ + H2O <=> Succinate + NADPH + H+ (R00714, EC 1.2.1.16, 1.2.1.79). Catalysed by succinate-semialdehyde dehydrogenase / glutarate-semialdehyde dehydrogenase: gabD2, CFRA_02730, CFRA_03485, CFRA_05230.
* Nicotinate D-ribonucleotide <=> Nicotinate. Nicotinate D-ribonucleotide + Diphosphate + ADP + Orthophosphate <=> Nicotinate + 5-Phospho-alpha-D-ribose 1-diphosphate + ATP + H2O + H+ (R01724, EC 6.3.4.21). Catalysed by nicotinate phosphoribosyltransferase: CFRA_09660.
* Nicotinate D-ribonucleotide => Nicotinate D-ribonucleoside. Nicotinate D-ribonucleotide + H2O <=> Nicotinate D-ribonucleoside + Orthophosphate (R03346, EC 3.1.3.5). Catalysed by 5'-nucleotidase: CFRA_08550.
* Nicotinate D-ribonucleoside <=> Nicotinate. Nicotinate D-ribonucleoside + Orthophosphate <=> Nicotinate + alpha-D-Ribose 1-phosphate + H+ (R02295, EC 2.4.2.1). Catalysed by purine-nucleoside phosphorylase: CFRA_01805.
* Deamino-NAD+ => Nicotinate D-ribonucleotide. Deamino-NAD+ + H2O <=> AMP + Nicotinate D-ribonucleotide (R03004, EC 3.6.1.22). Catalysed by NAD+ diphosphatase: CFRA_03130.
* Nicotinamide => Nicotinate. Nicotinamide + H2O <=> Nicotinate + Ammonia (R01268, EC 3.5.1.19). Catalysed by nicotinamidase/pyrazinamidase: CFRA_09530.
* NAD+ => Nicotinamide D-ribonucleotide. NAD+ + H2O <=> AMP + Nicotinamide D-ribonucleotide (R00103, EC 3.6.1.22). Catalysed by NAD+ diphosphatase: CFRA_03130.
* Nicotinamide D-ribonucleotide <=> NAD+. ATP + Nicotinamide D-ribonucleotide <=> Diphosphate + NAD+ (R00137, EC 2.7.7.18). Catalysed by nicotinate-nucleotide adenylyltransferase: CFRA_09000.
* NAD+ => NADP+. ATP + NAD+ <=> ADP + NADP+ (R00104, EC 2.7.1.23). Catalysed by NAD+ kinase: CFRA_06185.
* NAD+ => Nicotinamide. NAD+ + Histone N6-acetyl-L-lysine + H2O <=> Nicotinamide + Histone-L-lysine + O-Acetyl-ADP-ribose + H+ (R10633, EC 2.3.1.286). Catalysed by NAD-dependent protein deacetylase/lipoamidase: CFRA_00635.
* NAD+ => Nicotinamide. NAD+ + Protein N6-acetyl-L-lysine + H2O <=> Nicotinamide + Protein lysine + O-Acetyl-ADP-ribose + H+ (R10634, EC 2.3.1.286). Catalysed by NAD-dependent protein deacetylase/lipoamidase: CFRA_00635.
* NAD+ <=> NADP+. NADPH + NAD+ + H+ <=> NADP+ + NADH + H+ (R13176, EC 7.1.1.1). Catalysed by proton-translocating NAD(P)+ transhydrogenase subunit alpha: CFRA_08540; proton-translocating NAD(P)+ transhydrogenase subunit beta: pntB (CFRA_08545).
* Nicotinamide D-ribonucleotide => Nicotinate D-ribonucleotide. Nicotinamide D-ribonucleotide + H2O <=> Nicotinate D-ribonucleotide + Ammonia (R02322, EC 3.5.1.42). Catalysed by nicotinamide-nucleotide amidase: CFRA_07180.
* Nicotinamide D-ribonucleotide => Nicotinamide-beta-riboside. Nicotinamide D-ribonucleotide + H2O <=> Nicotinamide-beta-riboside + Orthophosphate (R02323, EC 3.1.3.5). Catalysed by 5'-nucleotidase: CFRA_08550.
* Nicotinamide-beta-riboside <=> Nicotinamide. Nicotinamide-beta-riboside + Orthophosphate <=> Nicotinamide + alpha-D-Ribose 1-phosphate (R02294, EC 2.4.2.1). Catalysed by purine-nucleoside phosphorylase: CFRA_01805.
